MapMan bin: Lipid metabolism > fatty acid biosynthesis > acetyl-CoA generation > plastidial pyruvate dehydrogenase complex > E1 pyruvate dehydrogenase subcomplex
Species: Arabidopsis thaliana
Database: MapMan bin assignment (PLAZA 5.0)
Identifier: 5.1.2.2.1
Parent bin: Lipid metabolism > fatty acid biosynthesis > acetyl-CoA generation > plastidial pyruvate dehydrogenase complex
Child terms with annotated genes: Lipid metabolism > fatty acid biosynthesis > acetyl-CoA generation > plastidial pyruvate dehydrogenase complex > E1 pyruvate dehydrogenase subcomplex > subunit alpha (1); Lipid metabolism > fatty acid biosynthesis > acetyl-CoA generation > plastidial pyruvate dehydrogenase complex > E1 pyruvate dehydrogenase subcomplex > subunit beta (2)

Lipid metabolism > fatty acid biosynthesis > acetyl-CoA generation > plastidial pyruvate dehydrogenase complex > E1 pyruvate dehydrogenase subcomplex > subunit alpha (1):
- PDH-E1 ALPHA (pyruvate dehydrogenase E1 alpha)

Lipid metabolism > fatty acid biosynthesis > acetyl-CoA generation > plastidial pyruvate dehydrogenase complex > E1 pyruvate dehydrogenase subcomplex > subunit beta (2):
AT2G34590, PDH-E1 BETA
